Organism: Acinetobacter nectaris CIP 110549. Proteins placed by automatic annotation (unreviewed entries).

Sub-pathway: xanthine from guanine
Step 1 of 1: guanine deaminase (EC 3.5.4.3). Genes: P256_02460 (V2TFB4)
  guanine + H2O + H(+) = xanthine + NH4(+) [RHEA:14665]

Pathway: guanine degradation (purine metabolism) in Acinetobacter nectaris CIP 110549.
